A KEGG organism pathway
Organism: Oryctolagus cuniculus (rabbit) (Eukaryotes > Animals > Mammals > Lagomorpha)
The steps and any description are KEGG's general ones. This genome's genes are matched to them by orthology.

Genes:
RAB7A (100008682): ras-related protein Rab-7a [K07897; EC 3.6.5.2]
NPC1 (100008746): NPC intracellular cholesterol transporter 1 precursor [K12385]
CTSV (100008830): cathepsin L2 isoform X1 [K01365; EC 3.4.22.15]
HEXA (100008950): hexosaminidase subunit alpha [K12373; EC 3.2.1.52]
SLC36A1 (100008971): proton-coupled amino acid transporter 1 [K14209]
CD63 (100008988): CD63 antigen [K06497]
CLCN7 (100009007): H(+)/Cl(-) exchange transporter 7 [K05016]
TLR3 (100009024): toll-like receptor 3 precursor [K05401]
OSBP (100009048): oxysterol-binding protein 1 [K20456]
CTSE (100009063): cathepsin E precursor [K01382; EC 3.4.23.34]
ATP6V1D (100009221): ATPase H+ transporting V1 subunit [K02149]
CLN3 (100009244): battenin [K12389]
LAPTM4A (100009331): lysosomal-associated transmembrane protein 4A [K12387]
CTSK (100009334): cathepsin K precursor [K01371; EC 3.4.22.38]
HYAL2 (100009375): hyaluronoglucosaminidase 2 [K01197; EC 3.2.1.35]
SPAM1 (100009391): sperm adhesion molecule 1 [K01197; EC 3.2.1.35]
SLC29A2 (100009420): equilibrative nucleoside transporter 2 [K15014]
HEXB (100009508): hexosaminidase subunit beta [K12373; EC 3.2.1.52]
IGF2R (100009573): insulin like growth factor 2 receptor [K06564]
CTSB (100101593): cathepsin B [K01363; EC 3.4.22.1]
CTSC (100101594): dipeptidyl peptidase 1 isoform X1 [K01275; EC 3.4.14.1]
CTSF (100101596): LOW QUALITY PROTEIN: cathepsin F [K01373; EC 3.4.22.41]
CTSH (100101597): pro-cathepsin H [K01366; EC 3.4.22.16]
CTSS (100101598): cathepsin S isoform X1 [K01368; EC 3.4.22.27]
CTSZ (100101623): cathepsin Z [K08568; EC 3.4.18.1]
ATP6V0A1 (100125982): ATPase H+ transporting V0 subunit a1 [K02154]
ATP6V0A2 (100125983): ATPase H+ transporting V0 subunit a2 [K02154]
SLC17A5 (100328660): sialin [K12301]
OSTM1 (100328697): osteopetrosis-associated transmembrane protein 1 precursor [K23863]
TFEB (100328714): transcription factor EB [K15590]
ATP6AP1 (100328760): ATPase H+ transporting accessory protein 1 [K03662]
100337723: hyaluronidase-4 [K01197; EC 3.2.1.35]
100337977: hyaluronidase-4 [K01197; EC 3.2.1.35]
VAMP7 (100338104): vesicle associated membrane protein 7 [K08515]
SLC29A3 (100338173): solute carrier family 29 (equilibrative nucleoside transporter), member 1/2/3 [K15014]
CLTC (100338178): clathrin heavy chain 1 isoform X1 [K04646]
ASAH1 (100338209): N-acylsphingosine amidohydrolase 1 [K12348; EC 3.5.1.23]
LIPA (100338588): lipase A, lysosomal acid type [K01052; EC 3.1.1.13]
PSAPL1 (100338800): prosaposin-like 1 [K12382]
PLEKHM1 (100338936): pleckstrin homology domain-containing family M member 1 isoform X1 [K23282]
AGA (100338965): aspartylglucosaminidase [K01444; EC 3.5.1.26]
VAMP8 (100338966): vesicle associated membrane protein 8 [K08512]
MEAK7 (100339120): MTOR-associated protein MEAK7 isoform X1 [K27947]
GLB1 (100339251): galactosidase beta 1 [K12309; EC 3.2.1.23]
HYAL3 (100339482): hyaluronoglucosaminidase 3 [K01197; EC 3.2.1.35]
100339499: ADP-ribosylation factor-like protein 8 [K07955]
100339519: ADP-ribosylation factor-like protein 8B [K07955]
CTSA (100339600): lysosomal protective protein [K13289; EC 3.4.16.5]
HYAL1 (100339732): hyaluronoglucosaminidase 1 [K01197; EC 3.2.1.35]
PPT1 (100339827): palmitoyl-protein thioesterase 1 [K01074; EC 3.1.2.22]
OSBPL3 (100340151): oxysterol-binding protein-related protein 3 isoform X1 [K20463]
DTNBP1 (100340155): dysbindin isoform X1 [K20189]
100340211: lysosomal alpha-mannosidase [K12311; EC 3.2.1.24]
ARSG (100340274): arylsulfatase G [K12381; EC 3.1.6.-]
MCOLN3 (100340415): mucolipin 3 [K04994]
GNPTAB (100340567): N-acetylglucosamine-1-phosphotransferase subunits alpha/beta isoform X1 [K08239; EC 2.7.8.17]
MCOLN2 (100340674): mucolipin 2 [K04993]
SORT1 (100340764): sortilin [K12388]
OSBPL2 (100340986): oxysterol-binding protein-related protein 2 isoform X1 [K20174]
LAMP5 (100340997): lysosome-associated membrane glycoprotein 5 [K28774]
AP3S2 (100341055): AP-3 complex subunit sigma-2 isoform X1 [K12399]
AP5B1 (100341073): AP-5 complex subunit beta-1 [K19022]
VPS26A (100341202): vacuolar protein sorting-associated protein 26A isoform X1 [K18466]
TPCN1 (100341301): two pore segment channel 1 [K16896]
ATP6V1B2 (100341367): ATPase H+ transporting V1 subunit B2 [K02147]
BLOC1S1 (100341417): biogenesis of lysosome-related organelles complex 1 subunit 1 isoform X2 [K20185]
RRAGC (100341442): Ras related GTP binding [K16186]
AP1G2 (100341454): AP-1 complex subunit gamma-like 2 isoform X1 [K12391]
NPC2 (100341463): Niemann-Pick C2 protein [K13443]
ATP6V0E1 (100341508): ATPase H+ transporting V0 subunit e1 [K02153]
100341736: deoxyribonuclease-2-alpha-like [K01158; EC 3.1.22.1]
NEU1 (100342130): neuraminidase 1 [K01186; EC 3.2.1.18]
SLC11A2 (100342532): natural resistance-associated macrophage protein 2 [K21398]
SNAP29 (100342577): synaptosome associated protein 29 [K08509]
AP3B2 (100342589): AP-3 complex subunit beta-2 [K12397]
LAMTOR1 (100342938): late endosomal/lysosomal adaptor, MAPK and MTOR activator 1 [K20397]
GGA3 (100343436): ADP-ribosylation factor-binding protein GGA3 [K12404]
AP4M1 (100343610): AP-4 complex subunit mu-1 [K12402]
DNASE2 (100343632): deoxyribonuclease-2-alpha isoform X1 [K01158; EC 3.1.22.1]
GBA1 (100343662): glucosylceramidase beta [K01201; EC 3.2.1.45]
ROGDI (100343688): protein rogdi [K24628]
VPS41 (100343722): vacuolar protein sorting-associated protein 41 homolog isoform X1 [K20184]
SLC36A3 (100343794): proton-coupled amino acid transporter 3 isoform X1 [K14209]
WDR7 (100343812): WD repeat-containing protein 7 isoform X1 [K24738]
ATP6V1C1 (100343886): ATPase H+ transporting V1 subunit C1 [K02148]
100344030: procathepsin L isoform X1 [K01365; EC 3.4.22.15]
CLN5 (100344063): ceroid-lipofuscinosis neuronal protein 5 [K12390]
CD68 (100344094): macrosialin [K06501]
NAGLU (100344181): N-acetyl-alpha-glucosaminidase [K01205; EC 3.2.1.50]
VPS33A (100344276): vacuolar protein sorting-associated protein 33A [K20182]
VPS39 (100344431): vam6/Vps39-like protein isoform X1 [K20183]
ATP6V0E2 (100344527): ATPase H+ transporting V0 subunit e2 [K02153]
GLA (100344610): galactosidase alpha [K01189; EC 3.2.1.22]
SNAPIN (100344668): SNARE-associated protein Snapin [K20002]
MITF (100344730): microphthalmia-associated transcription factor isoform X2 [K09455]
DMXL2 (100344843): dmX-like protein 2 isoform X8 [K24155]
RRAGA (100345210): Ras related GTP binding [K16185]
CLN6 (100345264): ceroid-lipofuscinosis neuronal protein 6 [K12359]
ENTPD4 (100345399): ectonucleoside triphosphate diphosphohydrolase 4 [K12305; EC 3.6.1.6]
ATP6V1C2 (100345545): ATPase H+ transporting V1 subunit C2 [K02148]
AP3S1 (100345742): AP-3 complex subunit sigma-1 isoform X1 [K12399]
BLOC1S2 (100345786): biogenesis of lysosome-related organelles complex 1 subunit 2 [K16750]
LAMTOR2 (100345856): late endosomal/lysosomal adaptor, MAPK and MTOR activator 2 [K20398]
DMXL1 (100346264): dmX-like protein 1 isoform X1 [K24155]
RRAGB (100346402): Ras related GTP binding [K16185]
SLC11A1 (100346451): natural resistance-associated macrophage protein 1 [K12347]
AP4B1 (100346470): AP-4 complex subunit beta-1 isoform X1 [K12401]
LGMN (100346565): legumain [K01369; EC 3.4.22.34]
SUMF1 (100346570): formylglycine-generating enzyme isoform X2 [K13444; EC 1.8.3.7]
MFSD8 (100346735): MFS transporter, DHA1 family, ceroid-lipofuscinosis neuronal protein 7 [K12307]
100346772: lysosomal alpha-mannosidase [K12311; EC 3.2.1.24]
TFE3 (100346824): transcription factor E3 isoform X1 [K09105]
CD164 (100346891): sialomucin core protein 24 [K06546]
GM2A (100346953): GM2 ganglioside activator [K12383]
AP2B1 (100347007): AP-2 complex subunit beta isoform X2 [K11825]
BORCS7 (100347079): BLOC-1-related complex subunit 7 isoform X1 [K20821]
AP5S1 (100347137): AP-5 complex subunit sigma-1 isoform X2 [K19024]
SLC36A2 (100347218): proton-coupled amino acid transporter 2 [K14209]
VPS26B (100347278): vacuolar protein sorting-associated protein 26B [K18466]
NCOA7 (100347497): nuclear receptor coactivator 7 isoform X1 [K25442]
ATP6V0A4 (100347541): ATPase H+ transporting V0 subunit a4 [K02154]
100347623: procathepsin L [K01365; EC 3.4.22.15]
ATP6V1A (100347673): ATPase H+ transporting V1 subunit [K02145; EC 7.1.2.2]
AP4E1 (100347677): AP-4 complex subunit epsilon-1 isoform X1 [K12400]
ATP6V0C (100347710): ATPase H+ transporting V0 subunit c [K02155]
GUSB (100347788): glucuronidase beta [K01195; EC 3.2.1.31]
VPS13A (100347794): intermembrane lipid transfer protein VPS13A isoform X2 [K19525]
M6PR (100347816): mannose-6-phosphate receptor, cation dependent [K10089]
SLC38A9 (100348325): solute carrier family 38 member 9 [K14995]
LYSET (100348345): transmembrane protein 251 isoform X1 [K26747]
ATP6V1B1 (100348723): ATPase H+ transporting V1 subunit B1 [K02147]
LITAF (100348894): lipopolysaccharide-induced tumor necrosis factor-alpha factor [K19363]
MANBA (100348919): mannosidase beta [K01192; EC 3.2.1.25]
AP3M2 (100348941): AP-3 complex subunit mu-2 isoform X1 [K12398]
100348947: lysosomal alpha-mannosidase [K12311; EC 3.2.1.24]
LAPTM5 (100349164): lysosomal-associated transmembrane protein [K12387]
AP1M2 (100349207): AP-1 complex subunit mu-2 [K12393]
CTSO (100349340): cathepsin O isoform X2 [K01374; EC 3.4.22.42]
100349480: AP-2 complex subunit mu-like [K11826]
ATP6V1G2 (100349589): ATPase H+ transporting V1 subunit G2 [K02152]
FUCA2 (100349923): fucosidase, alpha-L- 2, plasma [K01206; EC 3.2.1.51]
RRAGD (100350010): Ras related GTP binding [K16186]
OSBPL7 (100350036): oxysterol-binding protein-related protein 7 [K20463]
NAGA (100350048): alpha-N-acetylgalactosaminidase [K01204; EC 3.2.1.49]
AP3B1 (100350054): AP-3 complex subunit beta-1 isoform X1 [K12397]
ATP6V0D1 (100350157): ATPase H+ transporting V0 subunit d1 [K02146]
ATP6V0D2 (100350237): ATPase H+ transporting V0 subunit d2 [K02146]
FIG4 (100350412): FIG4 phosphoinositide 5-phosphatase [K22913; EC 3.1.3.-]
CLTA (100350456): clathrin light chain A isoform X2 [K04644]
AP2M1 (100350578): AP-2 complex subunit mu [K11826]
100350701: lysosomal alpha-mannosidase [K12311; EC 3.2.1.24]
LAMP2 (100350946): lysosome-associated membrane glycoprotein 2 isoform X1 [K06528]
100350986: ras-related protein Rab-7a-like [K07897; EC 3.6.5.2]
CLTB (100351064): clathrin light chain B isoform X1 [K04645]
ARSA (100351118): arylsulfatase [K01134; EC 3.1.6.8]
VPS35 (100351202): vacuolar protein sorting-associated protein 35 [K18468]
100351350: biogenesis of lysosome-related organelles complex 1 subunit 1-like [K20185]
CLTCL1 (100351366): clathrin heavy chain 2 isoform X1 [K04646]
GALC (100351605): galactosylceramidase [K01202; EC 3.2.1.46]
ATP6V0B (100351669): ATPase H+ transporting V0 subunit b [K03661]
LAMP3 (100351767): lysosome-associated membrane glycoprotein 3 [K06562]
AP1S2 (100351856): AP-1 complex subunit sigma-2 isoform X1 [K12394]
CTNS (100352097): cystinosin, lysosomal cystine transporter [K12386]
STX17 (100352116): syntaxin 17 [K08491]
AP1M1 (100352212): AP-1 complex subunit mu-1 [K12393]
LAMTOR4 (100352232): late endosomal/lysosomal adaptor, MAPK and MTOR activator 4 [K20399]
SCARB2 (100352345): lysosome membrane protein 2 [K12384]
TTI1 (100352399): TELO2 interacting protein 1 [K20403]
ATP6V1F (100352404): ATPase H+ transporting V1 subunit F [K02151]
AP4S1 (100352441): AP-4 complex subunit sigma-1 isoform X2 [K12403]
ACP2 (100352644): acid phosphatase 2, lysosomal [K14410; EC 3.1.3.2]
NAGPA (100352892): LOW QUALITY PROTEIN: N-acetylglucosamine-1-phosphodiester alpha-N-acetylglucosaminidase [K01125; EC 3.1.4.45]
SLC36A4 (100353235): proton-coupled amino acid transporter 4 isoform X1 [K14209]
ATP6V1E1 (100353383): ATPase H+ transporting V1 subunit E1 [K02150]
AP5Z1 (100353386): AP-5 complex subunit zeta-1 isoform X1 [K19025]
ATP6V1H (100353410): ATPase H+ transporting V1 subunit H [K02144]
ZFYVE26 (100353465): zinc finger FYVE domain-containing protein 26 isoform X1 [K19027]
DEPTOR (100353512): DEP domain containing MTOR interacting protein [K20402]
SMPD1 (100353898): sphingomyelin phosphodiesterase 1 [K12350; EC 3.1.4.12]
VPS18 (100353953): vacuolar protein sorting-associated protein 18 homolog [K20181]
LAMP1 (100353993): lysosome-associated membrane glycoprotein 1 isoform X2 [K06528]
VPS16 (100354017): vacuolar protein sorting-associated protein 16 homolog isoform X1 [K20180]
ATP6V1E2 (100354167): ATPase H+ transporting V1 subunit E2 [K02150]
GPR155 (100354350): lysosomal cholesterol signaling protein [K28455]
OSBPL6 (100354351): oxysterol-binding protein-related protein 6 isoform X1 [K20463]
BLOC1S6 (100354374): biogenesis of lysosome-related organelles complex 1 subunit 6 [K20188]
ATP6V1G1 (100354566): ATPase H+ transporting V1 subunit G1 [K02152]
BLOC1S5 (100354613): biogenesis of lysosome-related organelles complex 1 subunit 5 isoform X1 [K20187]
SLC15A3 (100354666): solute carrier family 15 (peptide/histidine transporter), member 3/4 [K14638]
100354674: LOW QUALITY PROTEIN: alpha-galactosidase A-like [K01189; EC 3.2.1.22]
ABCA5 (100354723): ATP binding cassette subfamily [K05648]
SLC15A4 (100354738): solute carrier family 15 (peptide/histidine transporter), member 3/4 [K14638]
AP1G1 (100355117): AP-1 complex subunit gamma-1 [K12391]
AP1S3 (100355197): AP-1 complex subunit sigma-3 isoform X1 [K12395]
CLN8 (100355267): protein CLN8 [K12360]
PLA2G15 (100355284): phospholipase A2 group XV [K06129; EC 3.1.1.5]
GGA2 (100355285): ADP-ribosylation factor-binding protein GGA2 [K12404]
BORCS5 (100355369): BLOC-1-related complex subunit 5 isoform X1 [K20819]
HGSNAT (100355407): heparan-alpha-glucosaminide N-acetyltransferase [K10532; EC 2.3.1.78]
MCOLN1 (100355495): mucolipin 1 [K04992]
VPS13C (100355887): intermembrane lipid transfer protein VPS13C isoform X1 [K19525]
MTOR (100356164): mechanistic target of rapamycin [K07203; EC 2.7.11.1]
100356256: procathepsin L [K01365; EC 3.4.22.15]
LAPTM4B (100356277): lysosomal-associated transmembrane protein [K12387]
TELO2 (100356602): telomere maintenance 2 [K11137]
IDS (100356659): iduronate 2-sulfatase [K01136; EC 3.1.6.13]
OSBPL1A (100356707): oxysterol-binding protein-related protein 1 isoform X5 [K20174]
BLOC1S3 (100356771): biogenesis of lysosome-related organelles complex 1 subunit 3 [K20186]
TPP1 (100356773): tripeptidyl-peptidase 1 [K01279; EC 3.4.14.9]
AP3M1 (100356906): AP-3 complex subunit mu-1 [K12398]
AP1B1 (100356922): AP-1 complex subunit beta-1 isoform X1 [K12392]
SPG11 (100357157): spatacsin [K19026]
AP1S1 (100357188): AP-1 complex subunit sigma-1A [K12394]
PIKFYVE (100357384): phosphoinositide kinase, FYVE-type zinc finger containing [K00921; EC 2.7.1.150]
FUCA1 (100357404): fucosidase, alpha-L- 1, tissue [K01206; EC 3.2.1.51]
CTBS (100357846): di-N-acetylchitobiase [K12310; EC 3.2.1.-]
SLC29A1 (100357908): solute carrier family 29 (equilibrative nucleoside transporter), member 1/2/3 [K15014]
100357920: ganglioside GM2 activator [K12383]
VPS29 (100358123): vacuolar protein sorting-associated protein 29 isoform X2 [K18467]
PPT2 (100358167): palmitoyl-protein thioesterase 2 [K01074; EC 3.1.2.22]
VPS11 (100358481): vacuolar protein sorting-associated protein 11 homolog isoform X1 [K20179]
DNASE2B (100358625): deoxyribonuclease-2-beta isoform X1 [K01158; EC 3.1.22.1]
LAMTOR5 (100358697): late endosomal/lysosomal adaptor, MAPK and MTOR activator 5 [K16344]
AP5M1 (100358901): AP-5 complex subunit mu-1 isoform X3 [K19023]
GNS (100359029): glucosamine (N-acetyl)-6-sulfatase [K01137; EC 3.1.6.14]
MLST8 (100359276): MTOR associated protein, LST8 homolog [K08266]
ATP6V1G3 (100359318): ATPase H+ transporting V1 subunit G3 [K02152]
PSAP (100359322): prosaposin [K12382]
AP2S1 (103345727): AP-2 complex subunit sigma [K11827]
ARSB (103346484): arylsulfatase [K01135; EC 3.1.6.12]
103346553: regulatory-associated protein of mTOR [K07204]
MAN2B1 (103346838): lysosomal alpha-mannosidase [K12311; EC 3.2.1.24]
BORCS8 (103346997): BLOC-1-related complex subunit 8 [K20822]
AP2A2 (103347267): AP-2 complex subunit alpha-2 [K11824]
NAPSA (103347422): napsin-A [K08565; EC 3.4.23.-]
GAA (103347590): glucosidase alpha, acid [K12316; EC 3.2.1.20]
103348146: V-type H+-transporting ATPase subunit F [K02151]
LAMTOR3 (103350744): late endosomal/lysosomal adaptor, MAPK and MTOR activator 3 [K04370]
103350768: vesicle-associated membrane protein 714 [K08515]
ARL8A (103351007): ADP-ribosylation factor-like protein 8A [K07955]
BORCS6 (103351469): BLOC-1-related complex subunit 6 [K20820]
ARL8B (103352096): ADP-ribosylation factor-like protein 8B [K07955]
127482726: biogenesis of lysosome-related organelles complex 1 subunit 5-like [K20187]
127482734: regulatory-associated protein of mTOR [K07204]
TMEM175 (127482764): TMEM175 potassium channel family protein [K24915]
127484435: BLOC-1-related complex subunit 6 [K20820]
GNPTG (127486416): N-acetylglucosamine-1-phosphate transferase, gamma subunit [K10087]
127487415: CD63 antigen [K06497]
127487476: LOW QUALITY PROTEIN: BLOC-1-related complex subunit 7-like [K20821]
127488902: lysosomal thioesterase PPT2 [K01074; EC 3.1.2.22]
127488908: sialidase-1-like [K01186; EC 3.2.1.18]
GGA1 (127489565): ADP-ribosylation factor-binding protein GGA1 isoform X1 [K12404]
KXD1 (127489796): kxDL motif-containing protein 1 [K20818]
AKT1S1 (127489858): proline-rich AKT1 substrate 1 isoform X1 [K16184]

Compounds on the reference map, across all species:
ATP; ADP

The pathway described above: Lysosome - Oryctolagus cuniculus (rabbit)
KEGG pathway ocu04142
Class: Cellular Processes > Transport and catabolism

Lysosomes are membrane-delimited organelles in animal cells serving as the cell's main digestive compartment to which all sorts of macromolecules are delivered for degradation. They contain more than 40 hydrolases in an acidic environment (pH of about 5). After synthesis in the ER, lysosomal enzymes are decorated with mannose-6-phosphate residues, which are recognized by mannose-6-phosphate receptors in the trans-Golgi network. They are packaged into clathrin-coated vesicles and are transported to late endosomes. Substances for digestion are acquired by the lysosomes via a series of processes including endocytosis, phagocytosis, and autophagy.

Related pathways:
Other glycan degradation; Glycosaminoglycan degradation; SNARE interactions in vesicular transport; Autophagy - animal; Endocytosis; Phagocytosis; mTOR signaling pathway; Toll-like receptor signaling pathway

References:
Eskelinen EL et al. At the acidic edge: emerging functions for lysosomal membrane proteins. Trends Cell Biol 13:137-45 (2003) doi:10.1016/S0962-8924(03)00005-9
Neufeld EF. Lysosomal storage diseases. Annu Rev Biochem 60:257-80 (1991) PMID:1883197
von Figura K and Hasilik A. Lysosomal enzymes and their receptors. Annu Rev Biochem 55:167-93 (1986) PMID:2943218
Janvier K and Bonifacino JS. Role of the endocytic machinery in the sorting of lysosome-associated membrane proteins. Mol Biol Cell 16:4231-42 (2005) doi:10.1091/mbc.E05-03-0213
Vergarajauregui S and Puertollano R. Mucolipidosis type IV: the importance of functional lysosomes for efficient autophagy. Autophagy 4:832-4 (2008) doi:10.4161/auto.6567
Jaskolka MC et al. RAVE and Rabconnectin-3 Complexes as Signal Dependent Regulators of Organelle Acidification. Front Cell Dev Biol 9:698190 (2021) doi:10.3389/fcell.2021.698190
Majdoul S and Compton AA. Lessons in self-defence: inhibition of virus entry by intrinsic immunity. Nat Rev Immunol 22:339-352 (2022) doi:10.1038/s41577-021-00626-8
Saftig P and Klumperman J. Lysosome biogenesis and lysosomal membrane proteins: trafficking meets function. Nat Rev Mol Cell Biol 10:623-35 (2009) doi:10.1038/nrm2745
Savini M et al. Lysosomes: Signaling Hubs for Metabolic Sensing and Longevity. Trends Cell Biol 29:876-887 (2019) doi:10.1016/j.tcb.2019.08.008
Meyer-Schwesinger C. Lysosome function in glomerular health and disease. Cell Tissue Res 385:371-392 (2021) doi:10.1007/s00441-020-03375-7
Allemailem KS et al. Novel Approaches of Dysregulating Lysosome Functions in Cancer Cells by Specific Drugs and Its Nanoformulations: A Smart Approach of Modern Therapeutics. Int J Nanomedicine 16:5065-5098 (2021) doi:10.2147/IJN.S321343
Zhang W et al. GCAF(TMEM251) regulates lysosome biogenesis by activating the mannose-6-phosphate pathway. Nat Commun 13:5351 (2022) doi:10.1038/s41467-022-33025-1
Liu Q et al. The host mannose-6-phosphate pathway and viral infection. Front Cell Infect Microbiol 14:1349221 (2024) doi:10.3389/fcimb.2024.1349221
He Y et al. Targeting lysosomal quality control as a therapeutic strategy against aging and diseases. Med Res Rev 44:2472-2509 (2024) doi:10.1002/med.22047
Radulovic M et al. Lysosomal membrane homeostasis and its importance in physiology and disease. Nat Rev Mol Cell Biol 27:71-87 (2026) doi:10.1038/s41580-025-00873-w
Watson ET et al. Mechanistic insights into cargo sorting and export from the Golgi apparatus. Nat Rev Mol Cell Biol 26:940-956 (2025) doi:10.1038/s41580-025-00907-3
